Organism: Rickenella mellea. Proteins placed by automatic annotation (unreviewed entries).

Sub-pathway: 2-hydroxy-3-oxobutyl phosphate from D-ribulose 5-phosphate
Step 1 of 1: 3,4-dihydroxy-2-butanone-4-phosphate synthase (EC 4.1.99.12). Genes: BD410DRAFT_718843 (A0A4Y7QCI1)
  D-ribulose 5-phosphate = (2S)-2-hydroxy-3-oxobutyl phosphate + formate + H(+) [RHEA:18457]

Sub-pathway: riboflavin from 2-hydroxy-3-oxobutyl phosphate and 5-amino-6-(D-ribitylamino)uracil
Step 1 of 2: 6,7-dimethyl-8-ribityllumazine synthase (EC 2.5.1.78). Genes: BD410DRAFT_820157 (A0A4Y7QBB3)
  (2S)-2-hydroxy-3-oxobutyl phosphate + 5-amino-6-(D-ribitylamino)uracil = 6,7-dimethyl-8-(1-D-ribityl)lumazine + phosphate + 2 H2O + H(+) [RHEA:26152]

Pathway: riboflavin biosynthesis (cofactor biosynthesis) in Rickenella mellea.
